Ergosterol biosynthesis in Cercospora zeae-maydis SCOH1-5

Class: Steroid metabolism. Proteins placed by automatic annotation (unreviewed entries).

Other members. Genes: CERZMDRAFT_99288 (A0A6A6FB60)
